Organism: Psychrobacter cryohalolentis K5. Proteins placed by automatic annotation (unreviewed entries).

Sub-pathway: FAD from FMN
Step 1 of 1: FAD synthase (EC 2.7.7.2); riboflavin kinase (EC 2.7.1.26). Genes: Pcryo_2042 (Q1Q934)
  FMN + ATP + H(+) = FAD + diphosphate [RHEA:17237]
  riboflavin + ATP = FMN + ADP + H(+) [RHEA:14357]

Pathway: FAD biosynthesis (cofactor biosynthesis) in Psychrobacter cryohalolentis K5.
